# Pentose phosphate pathway - Capnocytophaga leadbetteri
KEGG pathway clk00030
Organism: Capnocytophaga leadbetteri (Prokaryotes > Bacteria > Bacteroidota > Capnocytophaga)
Genes are placed on KEGG's reference pathway by orthology. The organism may not use every step.
Class: Metabolism > Carbohydrate metabolism

The pentose phosphate pathway is a process of glucose turnover that produces NADPH as reducing equivalents and pentoses as essential parts of nucleotides. There are two different phases in the pathway. One is irreversible oxidative phase in which glucose-6P is converted to ribulose-5P by oxidative decarboxylation, and NADPH is generated. The other is reversible non-oxidative phase in which phosphorylated sugars are interconverted to generate xylulose-5P, ribulose-5P, and ribose-5P. Phosphoribosyl pyrophosphate (PRPP) formed from ribose-5P is an activated compound used in the biosynthesis of histidine and purine/pyrimidine nucleotides. This pathway map also shows the Entner-Doudoroff pathway where 6-P-gluconate is dehydrated and then cleaved into pyruvate and glyceraldehyde-3P.

Pentose phosphate pathway, non-oxidative phase, fructose-6P => ribose-5P (module M00007, complete in this genome)
Step 1: D-Fructose 6-phosphate + D-Glyceraldehyde 3-phosphate <=> D-Erythrose 4-phosphate + D-Xylulose 5-phosphate (R01067, EC 2.2.1.1). Catalysed by transketolase: CGC53_09595, CGC53_10760.
Step 2: D-Erythrose 4-phosphate + D-Fructose 6-phosphate <=> Sedoheptulose 7-phosphate + D-Glyceraldehyde 3-phosphate. Sedoheptulose 7-phosphate + D-Glyceraldehyde 3-phosphate <=> D-Erythrose 4-phosphate + D-Fructose 6-phosphate (R08575, EC 2.2.1.2). Catalysed by transaldolase: fsa (CGC53_04490).
Step 3: Sedoheptulose 7-phosphate + D-Glyceraldehyde 3-phosphate <=> D-Ribose 5-phosphate + D-Xylulose 5-phosphate (R01641, EC 2.2.1.1). Catalysed by transketolase: CGC53_09595, CGC53_10760.
Step 4: D-Xylulose 5-phosphate <=> D-Ribulose 5-phosphate. D-Ribulose 5-phosphate <=> D-Xylulose 5-phosphate (R01529, EC 5.1.3.1). Catalysed by ribulose-phosphate 3-epimerase: CGC53_08040.
Step 5: D-Ribulose 5-phosphate <=> D-Ribose 5-phosphate. D-Ribose 5-phosphate <=> D-Ribulose 5-phosphate (R01056, EC 5.3.1.6). Catalysed by ribose 5-phosphate isomerase B: rpiB (CGC53_05950).

Pentose phosphate pathway (Pentose phosphate cycle) (module M00004, partly present)
Step 1: beta-D-Glucose 6-phosphate => D-Glucono-1,5-lactone 6-phosphate. Reaction R02736 or R10907. No gene is listed for this step.
Step 2: D-Glucono-1,5-lactone 6-phosphate => 6-Phospho-D-gluconate. D-Glucono-1,5-lactone 6-phosphate + H2O <=> 6-Phospho-D-gluconate (R02035, EC 3.1.1.31). Catalysed by 6-phosphogluconolactonase: CGC53_07585.
Step 3: 6-Phospho-D-gluconate => D-Ribulose 5-phosphate. Reaction R01528 or R10221. No gene is listed for this step.
Step 4: D-Ribulose 5-phosphate <=> D-Xylulose 5-phosphate. Reaction R01529 (CGC53_08040), as in step 4 of module M00007.
Step 5: From the product of step 3: D-Ribulose 5-phosphate <=> D-Ribose 5-phosphate. Reaction R01056 (rpiB), as in step 5 of module M00007.
Step 6: D-Ribose 5-phosphate + D-Xylulose 5-phosphate <=> Sedoheptulose 7-phosphate + D-Glyceraldehyde 3-phosphate. Reaction R01641 (CGC53_09595, CGC53_10760), as in step 3 of module M00007.
Step 7: Sedoheptulose 7-phosphate + D-Glyceraldehyde 3-phosphate <=> D-Erythrose 4-phosphate + D-Fructose 6-phosphate. Reaction R08575 (fsa), as in step 2 of module M00007.
Step 8: D-Erythrose 4-phosphate + D-Xylulose 5-phosphate <=> D-Fructose 6-phosphate + D-Glyceraldehyde 3-phosphate. Reaction R01067 (CGC53_09595, CGC53_10760), as in step 1 of module M00007.
Step 9: D-Fructose 6-phosphate <=> alpha-D-Glucose 6-phosphate. alpha-D-Glucose 6-phosphate <=> D-Fructose 6-phosphate (R13199, EC 5.3.1.9). Catalysed by glucose-6-phosphate isomerase: CGC53_05970.
Step 10: alpha-D-Glucose 6-phosphate <=> beta-D-Glucose 6-phosphate (R02739, EC 5.3.1.9). Catalysed by glucose-6-phosphate isomerase: CGC53_05970.

Formaldehyde assimilation, ribulose monophosphate pathway (module M00345, partly present)
Step 1: D-Ribulose 5-phosphate + Formaldehyde <=> D-arabino-Hex-3-ulose 6-phosphate. Reaction R05338. No gene is listed for this step.
Step 2: D-arabino-Hex-3-ulose 6-phosphate <=> D-Fructose 6-phosphate. Reaction R05339. No gene is listed for this step.
Step 3: D-Fructose 6-phosphate => D-Fructose 1,6-bisphosphate. ATP + D-Fructose 6-phosphate <=> ADP + D-Fructose 1,6-bisphosphate (R00756, EC 2.7.1.11). Catalysed by 6-phosphofructokinase 1: pfkA (CGC53_02480).
Step 4: D-Fructose 1,6-bisphosphate <=> D-Glyceraldehyde 3-phosphate. D-Fructose 1,6-bisphosphate <=> Glycerone phosphate + D-Glyceraldehyde 3-phosphate (R01068, EC 4.1.2.13). Catalysed by fructose-bisphosphate aldolase, class I: CGC53_06720; fructose-bisphosphate aldolase, class II: CGC53_00585.

Further reactions
  D-Ribose 5-phosphate <=> 5-Phospho-alpha-D-ribose 1-diphosphate. ATP + D-Ribose 5-phosphate <=> AMP + 5-Phospho-alpha-D-ribose 1-diphosphate (R01049, EC 2.7.6.1). Catalysed by ribose-phosphate pyrophosphokinase: CGC53_01025.
  D-Glyceraldehyde 3-phosphate => 3-Phospho-D-glycerate. D-Glyceraldehyde 3-phosphate + NADP+ + H2O <=> 3-Phospho-D-glycerate + NADPH + H+ (R01058, EC 1.2.1.9). Catalysed by glyceraldehyde-3-phosphate dehydrogenase (NADP+): CGC53_03755.
  D-Fructose 1,6-bisphosphate => D-Fructose 6-phosphate. D-Fructose 1,6-bisphosphate + H2O <=> D-Fructose 6-phosphate + Orthophosphate (R00762, EC 3.1.3.11). Catalysed by fructose-1,6-bisphosphatase I: CGC53_05085.
  alpha-D-Glucose 6-phosphate <=> beta-D-Fructose 6-phosphate (R02740, EC 5.3.1.9). Catalysed by glucose-6-phosphate isomerase: CGC53_05970.
  alpha-D-Ribose 1-phosphate <=> D-Ribose 5-phosphate (R01057, EC 5.4.2.2). Catalysed by phosphoglucomutase: CGC53_09540.
  2-Deoxy-D-ribose 5-phosphate <=> D-Glyceraldehyde 3-phosphate. 2-Deoxy-D-ribose 5-phosphate <=> D-Glyceraldehyde 3-phosphate + Acetaldehyde (R01066, EC 4.1.2.4). Catalysed by deoxyribose-phosphate aldolase: deoC (CGC53_07795).

Compounds on the reference map, across all species
Pyruvate; D-Glucose; D-Fructose 6-phosphate; D-Ribose 5-phosphate; D-Glyceraldehyde 3-phosphate; 5-Phospho-alpha-D-ribose 1-diphosphate; D-Ribose; 3-Phospho-D-glycerate; D-Glucono-1,5-lactone; D-Ribulose 5-phosphate; 2-Dehydro-3-deoxy-D-gluconate; beta-D-Glucose; D-Xylulose 5-phosphate; D-Gluconic acid; D-Glycerate; D-Erythrose 4-phosphate; 6-Phospho-D-gluconate; D-Fructose 1,6-bisphosphate; D-Glyceraldehyde; alpha-D-Ribose 1-phosphate; 2-Phospho-D-glycerate; alpha-D-Glucose 6-phosphate; 2-Deoxy-D-ribose 1-phosphate; 2-Deoxy-D-ribose 5-phosphate; D-Ribose 1,5-bisphosphate; beta-D-Glucose 6-phosphate; D-Ribulose 1,5-bisphosphate; 6-Phospho-2-dehydro-D-gluconate; D-Glucono-1,5-lactone 6-phosphate; Deoxyribose; Sedoheptulose; 2-Amino-2-deoxy-D-gluconate; 2-Dehydro-3-deoxy-6-phospho-D-gluconate; Sedoheptulose 7-phosphate; D-arabino-Hex-3-ulose 6-phosphate; 2-Keto-D-gluconic acid; D-Glucosaminate-6-phosphate

Modules complete in this genome
  PRPP biosynthesis, ribose-5P => PRPP (M00005)
  Pentose phosphate pathway, non-oxidative phase, fructose-6P => ribose-5P (M00007)

Related pathways
  Glycolysis / Gluconeogenesis; Pentose and glucuronate interconversions; Galactose metabolism; Purine metabolism; Pyrimidine metabolism; Glyoxylate and dicarboxylate metabolism; Vitamin B6 metabolism
